Cell cycle organisation > mitosis and meiosis > meiotic recombination > meiotic double strand break initiation > meiotic topoisomerase-VI complex > accessory component MIDGET
Digitaria exilis, MapMan bin assignment (PLAZA 5.0)

Identifier: 13.3.5.2.1.3
Parent bin: Cell cycle organisation > mitosis and meiosis > meiotic recombination > meiotic double strand break initiation > meiotic topoisomerase-VI complex

Genes assigned to this bin (2):
- Dexi1A01G0003950
- Dexi1B01G0004050
